Pathway: Pyrimidine metabolism - Flavobacterium litorale
KEGG pathway flo00240
Organism: Flavobacterium litorale (Prokaryotes > Bacteria > Bacteroidota > Flavobacterium)
Derived from the reference map by orthology, which does not show that the pathway is active here.
Class: Metabolism > Nucleotide metabolism

[Pyrimidine ribonucleotide biosynthesis, UMP => UDP/UTP,CDP/CTP (module M00052, complete in this genome)]
1) UMP <=> UDP. ATP + UMP <=> ADP + UDP (R00158, EC 2.7.4.22). Catalysed by uridylate kinase: pyrH (K1I41_05200).
2) UDP <=> UTP. ATP + UDP <=> ADP + UTP (R00156, EC 2.7.4.6). Catalysed by nucleoside-diphosphate kinase: K1I41_00160.
3) UTP => CTP. ATP + UTP + Ammonia <=> ADP + Orthophosphate + CTP (R00571, EC 6.3.4.2). Catalysed by CTP synthase: K1I41_11525. Alternatively: ATP + UTP + L-Glutamine + H2O <=> ADP + Orthophosphate + CTP + L-Glutamate (R00573, EC 6.3.4.2). Catalysed by CTP synthase: K1I41_11525.
4) CTP <=> CDP. ATP + CDP <=> ADP + CTP (R00570, EC 2.7.4.6). Catalysed by nucleoside-diphosphate kinase: K1I41_00160.

[Deoxyribonucleotide biosynthesis, ADP/GDP/CDP/UDP => dATP/dGTP/dCTP/dUTP (module M00053, complete in this genome)]
1) ADP => dADP. dADP + Thioredoxin disulfide + H2O <=> Thioredoxin + ADP (R02017, EC 1.17.4.1). Catalysed by ribonucleoside-diphosphate reductase alpha chain: K1I41_02215; ribonucleoside-diphosphate reductase beta chain: K1I41_02220.
2) dADP => dATP. ATP + dADP <=> ADP + dATP (R01137, EC 2.7.4.6). Catalysed by nucleoside-diphosphate kinase: K1I41_00160.
3) New starting compound: GDP => dGDP. dGDP + Thioredoxin disulfide + H2O <=> GDP + Thioredoxin (R02019, EC 1.17.4.1). Catalysed by ribonucleoside-diphosphate reductase alpha chain: K1I41_02215; ribonucleoside-diphosphate reductase beta chain: K1I41_02220.
4) dGDP => dGTP. ATP + dGDP <=> ADP + dGTP (R01857, EC 2.7.4.6). Catalysed by nucleoside-diphosphate kinase: K1I41_00160.
5) New starting compound: CDP => dCDP. dCDP + Thioredoxin disulfide + H2O <=> Thioredoxin + CDP (R02024, EC 1.17.4.1). Catalysed by ribonucleoside-diphosphate reductase alpha chain: K1I41_02215; ribonucleoside-diphosphate reductase beta chain: K1I41_02220.
6) dCDP <=> dCTP. ATP + dCDP <=> ADP + dCTP (R02326, EC 2.7.4.6). Catalysed by nucleoside-diphosphate kinase: K1I41_00160.
7) New starting compound: UDP => dUDP. dUDP + Thioredoxin disulfide + H2O <=> Thioredoxin + UDP (R02018, EC 1.17.4.1). Catalysed by ribonucleoside-diphosphate reductase alpha chain: K1I41_02215; ribonucleoside-diphosphate reductase beta chain: K1I41_02220.
8) dUDP <=> dUTP. ATP + dUDP <=> ADP + dUTP (R02331, EC 2.7.4.6). Catalysed by nucleoside-diphosphate kinase: K1I41_00160.

[De novo pyrimidine biosynthesis, glutamine (+ PRPP) => UMP (module M00051, partly present)]
1) L-Glutamine => Carbamoyl phosphate. 2 ATP + L-Glutamine + HCO3- + H2O <=> 2 ADP + Orthophosphate + L-Glutamate + Carbamoyl phosphate (R00575, EC 6.3.5.5). Catalysed by carbamoyl-phosphate synthase large subunit: carB (K1I41_11820); carbamoyl-phosphate synthase small subunit: carA (K1I41_06735).
2) Carbamoyl phosphate => N-Carbamoyl-L-aspartate. Carbamoyl phosphate + L-Aspartate <=> Orthophosphate + N-Carbamoyl-L-aspartate (R01397, EC 2.1.3.2). Catalysed by aspartate carbamoyltransferase catalytic subunit: K1I41_09380.
3) N-Carbamoyl-L-aspartate <=> (S)-Dihydroorotate. (S)-Dihydroorotate + H2O <=> N-Carbamoyl-L-aspartate (R01993, EC 3.5.2.3). Catalysed by dihydroorotase: K1I41_05285, K1I41_09895.
4) (S)-Dihydroorotate <=> Orotate. (S)-Dihydroorotate + Quinone <=> Orotate + Hydroquinone (R01868, EC 1.3.5.2). Catalysed by dihydroorotate dehydrogenase: K1I41_09710.
5) Orotate + 5-Phospho-alpha-D-ribose 1-diphosphate <=> Orotidine 5'-phosphate. Orotidine 5'-phosphate + Diphosphate <=> Orotate + 5-Phospho-alpha-D-ribose 1-diphosphate (R01870, EC 2.4.2.10). Catalysed by orotate phosphoribosyltransferase: pyrE (K1I41_08125).
6) Orotidine 5'-phosphate => UMP. Orotidine 5'-phosphate <=> UMP + CO2 (R00965, EC 4.1.1.23). Catalysed by orotidine-5'-phosphate decarboxylase: pyrF (K1I41_07675).

[Pyrimidine deoxyribonucleotide biosynthesis, UDP => dTTP (module M00938, partly present)]
1) UDP => dUDP. Reaction R02018 (K1I41_02215, K1I41_02220), as in step 7 of module M00053.
2) dUDP <=> dUTP. Reaction R02331 (K1I41_00160), as in step 8 of module M00053.
3) dUTP => dUMP. dUTP + H2O <=> dUMP + Diphosphate (R02100, EC 3.6.1.23). Catalysed by dUTP diphosphatase: dut (K1I41_04180).
4) dUMP => dTMP. dUMP + 5,10-Methylenetetrahydrofolate <=> Dihydrofolate + dTMP (R02101, EC 2.1.1.45). Catalysed by thymidylate synthase: K1I41_06020, K1I41_09215.
5) dTMP => dTDP. Reaction R02094. No gene is listed for this step.
6) dTDP <=> dTTP. ATP + dTDP <=> ADP + dTTP (R02093, EC 2.7.4.6). Catalysed by nucleoside-diphosphate kinase: K1I41_00160.

[Further reactions]
- 3-Oxopropanoate => 3-Hydroxypropanoate. 3-Hydroxypropanoate + NADP+ <=> 3-Oxopropanoate + NADPH + H+ (R09289, EC 1.1.1.-). Catalysed by 3-hydroxy acid dehydrogenase / malonic semialdehyde reductase: K1I41_03540.
- Uracil => UMP. UMP + Diphosphate <=> Uracil + 5-Phospho-alpha-D-ribose 1-diphosphate (R00966, EC 2.4.2.9). Catalysed by uracil phosphoribosyltransferase: upp (K1I41_04080); pyrimidine operon attenuation protein / uracil phosphoribosyltransferase: K1I41_07410, pyrR (K1I41_09375).
- UMP => Uridine. UMP + H2O <=> Uridine + Orthophosphate (R00963, EC 3.1.3.5). Catalysed by 5'-nucleotidase: K1I41_11060; 5'/3'-nucleotidase: surE (K1I41_05905).
- Uridine => UMP. ATP + Uridine <=> ADP + UMP (R00964, EC 2.7.1.48). Catalysed by uridine kinase: udk (K1I41_00605).
- Uridine => UMP. UTP + Uridine <=> UDP + UMP (R00967). Catalysed by uridine kinase: udk.
- Uridine => UMP. GTP + Uridine <=> GDP + UMP (R00968, EC 2.7.1.48). Catalysed by uridine kinase: udk.
- Uridine => UMP. ITP + Uridine <=> IDP + UMP (R00970). Catalysed by uridine kinase: udk.
- Uridine <=> Uracil. Uridine + Orthophosphate <=> Uracil + alpha-D-Ribose 1-phosphate (R01876, EC 2.4.2.3). Catalysed by uridine phosphorylase: K1I41_09185.
- Uridine => UMP. dGTP + Uridine <=> dGDP + UMP (R01880). Catalysed by uridine kinase: udk.
- Uridine => UMP. dTTP + Uridine <=> dTDP + UMP (R02097). Catalysed by uridine kinase: udk.
- Uridine => UMP. dCTP + Uridine <=> dCDP + UMP (R02327). Catalysed by uridine kinase: udk.
- Uridine => UMP. dUTP + Uridine <=> dUDP + UMP (R02332). Catalysed by uridine kinase: udk.
- dUMP => Deoxyuridine. dUMP + H2O <=> Deoxyuridine + Orthophosphate (R02102, EC 3.1.3.5). Catalysed by 5'-nucleotidase: K1I41_11060; 5'/3'-nucleotidase: surE.
- Deoxyuridine => dUMP. ATP + Deoxyuridine <=> ADP + dUMP (R02099, EC 2.7.1.21). Catalysed by thymidine kinase: K1I41_02410.
- Deoxyuridine <=> Uracil. Deoxyuridine + Orthophosphate <=> Uracil + 2-Deoxy-D-ribose 1-phosphate (R02484, EC 2.4.2.3). Catalysed by uridine phosphorylase: K1I41_09185.
- dTMP => Thymidine. dTMP + H2O <=> Thymidine + Orthophosphate (R01569, EC 3.1.3.5). Catalysed by 5'-nucleotidase: K1I41_11060; 5'/3'-nucleotidase: surE.
- Thymidine => dTMP. ATP + Thymidine <=> ADP + dTMP (R01567, EC 2.7.1.21). Catalysed by thymidine kinase: K1I41_02410.
- dTTP => dTMP. dTTP + H2O <=> dTMP + Diphosphate (R11323, EC 3.6.1.-). Catalysed by nucleoside triphosphate pyrophosphatase: K1I41_09470.
- UTP => UMP. UTP + H2O <=> UMP + Diphosphate (R00662, EC 3.6.1.-). Catalysed by nucleoside triphosphate pyrophosphatase: K1I41_09470.
- CTP => CMP. CTP + H2O <=> CMP + Diphosphate (R00515, EC 3.6.1.-). Catalysed by nucleoside triphosphate pyrophosphatase: K1I41_09470.
- Cytidine => CMP. ATP + Cytidine <=> ADP + CMP (R00513, EC 2.7.1.48). Catalysed by uridine kinase: udk.
- CMP => Cytidine. CMP + H2O <=> Cytidine + Orthophosphate (R00511, EC 3.1.3.5). Catalysed by 5'-nucleotidase: K1I41_11060; 5'/3'-nucleotidase: surE.
- Cytidine => CMP. UTP + Cytidine <=> UDP + CMP (R00516). Catalysed by uridine kinase: udk.
- CMP <=> CDP. ATP + CMP <=> ADP + CDP (R00512, EC 2.7.4.25). Catalysed by CMP/dCMP kinase: cmk (K1I41_11220).
- dCMP => dUMP. dCMP + H2O <=> dUMP + Ammonia (R01663, EC 3.5.4.12). Catalysed by dCMP deaminase: K1I41_02260.
- dCMP => Deoxycytidine. dCMP + H2O <=> Deoxycytidine + Orthophosphate (R01664, EC 3.1.3.5). Catalysed by 5'-nucleotidase: K1I41_11060; 5'/3'-nucleotidase: surE.
- Deoxycytidine => dCMP. ATP + Deoxycytidine <=> ADP + dCMP (R01666, EC 2.7.1.74). Catalysed by deoxyadenosine/deoxycytidine kinase: K1I41_06065.
- dCMP <=> dCDP. ATP + dCMP <=> ADP + dCDP (R01665, EC 2.7.4.25). Catalysed by CMP/dCMP kinase: cmk.
- 2'-Deoxy-5-hydroxymethylcytidine-5'-diphosphate => 2'-Deoxy-5-hydroxymethylcytidine-5'-triphosphate. 2'-Deoxy-5-hydroxymethylcytidine-5'-diphosphate + ATP <=> 2'-Deoxy-5-hydroxymethylcytidine-5'-triphosphate + ADP (R00139, EC 2.7.4.6). Catalysed by nucleoside-diphosphate kinase: K1I41_00160.
- Deoxycytidine => Deoxyuridine. Deoxycytidine + H2O <=> Deoxyuridine + Ammonia (R02485, EC 3.5.4.5). Catalysed by cytidine deaminase: cdd (K1I41_01155).
- Cytidine => CMP. GTP + Cytidine <=> GDP + CMP (R00517, EC 2.7.1.48). Catalysed by uridine kinase: udk.
- Cytidine => CMP. dATP + Cytidine <=> dADP + CMP (R01548). Catalysed by uridine kinase: udk.
- Cytidine => Uridine. Cytidine + H2O <=> Uridine + Ammonia (R01878, EC 3.5.4.5). Catalysed by cytidine deaminase: cdd.
- Cytidine => CMP. dGTP + Cytidine <=> dGDP + CMP (R02091). Catalysed by uridine kinase: udk.
- Cytidine => CMP. dCTP + Cytidine <=> dCDP + CMP (R02371). Catalysed by uridine kinase: udk.
- Cytidine => CMP. dUTP + Cytidine <=> dUDP + CMP (R02372). Catalysed by uridine kinase: udk.
- 3'-UMP => Uridine. 3'-UMP + H2O <=> Uridine + Orthophosphate (R01877, EC 3.1.3.6). Catalysed by 5'/3'-nucleotidase: surE.
- 3'-CMP => Cytidine. 3'-CMP + H2O <=> Cytidine + Orthophosphate (R02370, EC 3.1.3.6). Catalysed by 5'/3'-nucleotidase: surE.

[Compounds on the reference map, across all species]
UDP; DNA; RNA; CMP; CTP; L-Glutamine; UTP; Urea; beta-Alanine; UMP; Uracil; CDP; 5-Phospho-alpha-D-ribose 1-diphosphate; Carbamoyl phosphate; Thymine; Thymidine; 3-Oxopropanoate; dCMP; Orotate; Uridine; (S)-Dihydroorotate; dTDP; dTMP; dUMP; Cytosine; Malonate; 5,6-Dihydrouracil; N-Carbamoyl-L-aspartate; dCTP; dTTP; dUTP; Cytidine; Deoxyuridine; 2-Deoxy-D-ribose 1-phosphate; dCDP; Barbiturate; Deoxycytidine; 3',5'-Cyclic CMP; 3-Hydroxypropanoate; Orotidine 5'-phosphate; Pseudouridine 5'-phosphate; (R)-3-Amino-2-methylpropanoate; dUDP; 3'-UMP; Carbamate; Pseudouridine; Methylmalonate; 2',3'-Cyclic CMP; 2',3'-Cyclic UMP; 5-Methylcytosine; 3-Ureidopropionate; 5-Hydroxymethyldeoxycytidylate; 5-Methylbarbiturate; 3'-CMP; P1,P4-Bis(5'-uridyl) tetraphosphate; 2'-Deoxy-5-hydroxymethylcytidine-5'-diphosphate; 2'-Deoxy-5-hydroxymethylcytidine-5'-triphosphate; 3-Oxo-3-ureidopropanoate; (Z)-3-Ureidoacrylate peracid; (Z)-3-Peroxyaminoacrylate; Aminoacrylate; Ureidoacrylate; 3-Oxo-3-ureidoisobutyrate; (R)-5,6-Dihydrothymine; (R)-3-Ureidoisobutyrate; 3',5'-Cyclic UMP

[Modules complete in this genome]
- Pyrimidine ribonucleotide biosynthesis, UMP => UDP/UTP,CDP/CTP (M00052)
- Deoxyribonucleotide biosynthesis, ADP/GDP/CDP/UDP => dATP/dGTP/dCTP/dUTP (M00053)

[Related pathways]
- Pentose phosphate pathway; Arginine biosynthesis; Alanine, aspartate and glutamate metabolism; Valine, leucine and isoleucine degradation; beta-Alanine metabolism
